Protein biosynthesis > cytosolic ribosome > large subunit (LSU) > LSU processome component > REA1 assembly factor (MDN1)
Galdieria sulphuraria, MapMan bin assignment (Mercator4 X4, Ensembl Plants 39)

Identifier: 17.1.1.2.9
Parent bin: Protein biosynthesis > cytosolic ribosome > large subunit (LSU) > LSU processome component

Genes assigned to this bin (1):
- Gasu_38580 (MoxR-like ATPase)
